L-isoleucine biosynthesis in Bifidobacterium lemurum

Class: Amino-acid biosynthesis. Proteins placed by automatic annotation (unreviewed entries).

Sub-pathway: L-isoleucine from 2-oxobutanoate
Step 1 of 4: acetolactate synthase (EC 2.2.1.6). Genes: BLEM_1603 (A0A261FP64), BLEM_1602 (A0A261FP68)
  2 pyruvate + H(+) = (2S)-2-acetolactate + CO2 [RHEA:25249]
Step 2 of 4: ketol-acid reductoisomerase (NADP(+)) (EC 1.1.1.86); ketol-acid reductoisomerase [NAD(P)(+)] (EC 1.1.1.383). Genes: ilvC (BLEM_0486, A0A261FUM6)
  (2R)-2,3-dihydroxy-3-methylbutanoate + NADP(+) = (2S)-2-acetolactate + NADPH + H(+) [RHEA:22068]
  (2R,3R)-2,3-dihydroxy-3-methylpentanoate + NADP(+) = (S)-2-ethyl-2-hydroxy-3-oxobutanoate + NADPH + H(+) [RHEA:13493]
Step 3 of 4: dihydroxy-acid dehydratase (EC 4.2.1.9). Genes: ilvD (BLEM_0816, A0A261FSU3)
  (2R,3R)-2,3-dihydroxy-3-methylpentanoate = (S)-3-methyl-2-oxopentanoate + H2O [RHEA:27694]
  (2R)-2,3-dihydroxy-3-methylbutanoate = 3-methyl-2-oxobutanoate + H2O [RHEA:24809]
Step 4 of 4: branched-chain-amino-acid transaminase (EC 2.6.1.42). Genes: BLEM_1870 (A0A261FLY6)
  L-isoleucine + 2-oxoglutarate = (S)-3-methyl-2-oxopentanoate + L-glutamate [RHEA:24801]
  L-valine + 2-oxoglutarate = 3-methyl-2-oxobutanoate + L-glutamate [RHEA:24813]
  L-leucine + 2-oxoglutarate = 4-methyl-2-oxopentanoate + L-glutamate [RHEA:18321]
